Phospholipid metabolism in Amphibacillus xylanus NBRC 15112

Class: Lipid metabolism. Proteins placed by automatic annotation (unreviewed entries).

Member: acyl phosphate:glycerol-3-phosphate acyltransferase (EC 2.3.1.275). Genes: plsY (AXY_13530, K0IYA2)
  an acyl phosphate + sn-glycerol 3-phosphate = a 1-acyl-sn-glycero-3-phosphate + phosphate [RHEA:34075]
Member: phosphate acyltransferase (EC 2.3.1.274). Genes: plsX (AXY_15340, K0J4K5)
  a fatty acyl-[ACP] + phosphate = an acyl phosphate + holo-[ACP] [RHEA:42292]
